Type IVB secretion/DNA transfer system in Candidatus Coatesbacteria bacterium

Genome GCA_020348885.1 (Other_Bacteria); 1 of 7 orthologous groups present.

- DotG, Type IVB secretion/DNA transfer system protein DotG/IcmE, contains pentapeptide repeats (COG1357): JSW52_06155 (UCE28322.1, 419 aa)
Not found in this genome: DotC (COG6034), DotD (COG6035), DotE (COG6036), DotF (COG6037), DotH (COG6038), DotN (COG6039)
